Exopolysaccharide biosynthesis - Thermofilum adornatum 1505
KEGG pathway tcb00543
Organism: Thermofilum adornatum 1505 (Prokaryotes > Archaea > Thermoproteota > Thermofilum)
Projected from a reference pathway through KEGG orthologs, so not all of it need apply to this organism.
Class: Metabolism > Glycan biosynthesis and metabolism

Extracellular polysaccharides or exopolysaccharides (EPS) are diverse macromolecules synthesized by microorganisms and secreted into the surrounding environment. Major parts of biofilms for bacterial communities are formed by exopolysaccharides, such as colonic acid, alginate, Psl polysaccharide, poly-N-acetyl-glucosamine and vibrio polysaccharide. Other examples of EPSs include amylovoran and stewartan in plant-pathogenic bacteria, as well as industrially used xanthan.

Genes:
  TCARB_1428: Glycosyltransferase [K11936; EC 2.4.1.-]
